Pathway: Flagellar assembly - Baumannia cicadellinicola Hc (Homalodisca coagulata)
KEGG pathway bci02040
Organism: Baumannia cicadellinicola Hc (Homalodisca coagulata) (Prokaryotes > Bacteria > other Gammaproteobacteria > Palibaumannia)
Genes are placed on KEGG's reference pathway by orthology. The organism may not use every step.
Class: Cellular Processes > Cell motility

[Genes]
- BCI_0207: amino acid ABC transporter, periplasmic amino acid-binding protein [K02424]
- rpoD (BCI_0616): RNA polymerase, sigma 70 factor [K03086]
